MapMan bin: Lipid metabolism > lipid degradation > fatty acid degradation > core beta-oxidation
Species: Lonicera japonica
Database: MapMan bin assignment (PLAZA 5.0)
Identifier: 5.7.3.2
Parent bin: Lipid metabolism > lipid degradation > fatty acid degradation
Child terms with annotated genes: Lipid metabolism > lipid degradation > fatty acid degradation > core beta-oxidation > acyl CoA oxidase (ACX) (3); Lipid metabolism > lipid degradation > fatty acid degradation > core beta-oxidation > multifunctional enzyme (MFP) (3); Lipid metabolism > lipid degradation > fatty acid degradation > core beta-oxidation > 3-ketoacyl-CoA thiolase (KAT) (3)

Lipid metabolism > lipid degradation > fatty acid degradation > core beta-oxidation > acyl CoA oxidase (ACX) (3):
- Lj8A106G57
- Lj4A885T21
- Lj3C951G1

Lipid metabolism > lipid degradation > fatty acid degradation > core beta-oxidation > multifunctional enzyme (MFP) (3):
- Lj7C654G5
- Lj3A822T36
- Lj2C1197G9

Lipid metabolism > lipid degradation > fatty acid degradation > core beta-oxidation > 3-ketoacyl-CoA thiolase (KAT) (3):
Lj6C613T0, Lj3C581T3, Lj2A1134G25
